Oryzalexin A-F biosynthesis

Organism: Fragaria vesca
Source: Plant Reactome R-FVE-1119371; GO: diterpene phytoalexin biosynthetic process (GO:0051502)

Inferred computationally, by protein orthology, from the curated rice pathway; names of forms and residue numbers follow that pathway's proteins.

Parent pathway: Secondary metabolism

Steps:

Step 1. ent-sandaracopimaradiene synthase
Inputs: ent-copalyl diphosphate
Outputs: ent-sandaracopimaradiene + PPi
Takes place in: plastid stroma
Enzyme or catalyst: Homologues of ent-sandaracopimaradiene synthase (LOC_OS12G30824.1), carbon-oxygen lyase activity, acting on phosphates (EC 4.2.3)
Where:
  ent-copalyl diphosphate = 5beta,9alpha,10alpha-labda-8(20),13-dien-15-yl diphosphate
  ent-sandaracopimaradiene = ent-sandaracopimara-8(14),15-diene
  Homologues of ent-sandaracopimaradiene synthase (LOC_OS12G30824.1) = any of mrna19699.1-v1.0-hybrid, mrna19690.1-v1.0-hybrid

Participating genes (2): mrna19690.1-v1.0-hybrid, mrna19699.1-v1.0-hybrid